EMBL GEMs Bartonella alsatica IBS 382: Nitrogen metabolism
Organism: Bartonella alsatica IBS 382
5 reactions and 2 genes.
The model file names no subsystems; reactions are grouped by the subsystem or pathway that their identifiers have in BiGG, VMH, KEGG or MetaCyc, so a group may be only a fragment of its pathway.

- CO2 + 5,10-Methylenetetrahydrofolate + NADH + Ammonium → Glycine + NAD+ + 5,6,7,8-Tetrahydrofolate in the cytosol. GLYCL 2 (EC 2.1.2.10), encoded by WP_005864660.1.
- CO2 + H2O ⇌ Carbonic acid in the cytosol. Carboxylic acid dissociation, encoded by WP_005866616.1.
- Menaquinol 8 [cytosol] + Nitrate [periplasm] → Menaquinone 8 [cytosol] + H2O [periplasm] + Nitrite [periplasm]. Nitrate reductase (Menaquinol-8) (periplasm) (EC 1.7.99.4), no gene assigned.
- 3 Ubiquinol-8 [cytosol] + 2 H+ [periplasm] + Nitrite [periplasm] → 3 Ubiquinone-8 [cytosol] + 2 H2O [periplasm] + Ammonium [periplasm]. Nitrite Reductase (Ubiquinole-8, periplasm), no gene assigned.
- 3 Menaquinol 8 [cytosol] + 2 H+ [periplasm] + Nitrite [periplasm] → 3 Menaquinone 8 [cytosol] + 2 H2O [periplasm] + Ammonium [periplasm]. Nitrite Reductase (Menaquinole-8, periplasm), no gene assigned.